Organism: Brevibacillus gelatini. Proteins placed by automatic annotation (unreviewed entries).

Sub-pathway: D-fructose 6-phosphate from N-acetylneuraminate
Step 5 of 5: glucosamine-6-phosphate deaminase (EC 3.5.99.6). Genes: nagB (EDM57_20795, A0A3M8ANY2)
  alpha-D-glucosamine 6-phosphate + H2O = beta-D-fructose 6-phosphate + NH4(+) [RHEA:12172]

Pathway: N-acetylneuraminate degradation (amino-sugar metabolism) in Brevibacillus gelatini.
